One subsystem of Gut microbiome atlas model msp_0572, a genome-scale metabolic model of Lachnospira sp. 2789STDY5834967 / Clostridiales bacterium KLE1615 & 41 12 two minus (metagenomic species pangenome msp_0572): 7 reactions.
The model file names no subsystems; reactions are grouped by the subsystem or pathway that their identifiers have in BiGG, VMH, KEGG or MetaCyc, so a group may be only a fragment of its pathway.

reaction | equation | compartment | EC | gene rule | PMID
L-Tryptophan:oxygen 2-oxidoreductase(decarboxylating) | O2 + L-Tryptophan => H2O + CO2 + Indole-3-acetamide | cytosol | 1.13.12.3 | - | -
N-Formylanthranilate amidohydrolase | H2O + Formylanthranilate <=> Formate + H+ + Anthranilate | cytosol | 3.5.1.9 | - | -
N-Formyl-L-kynurenine amidohydrolase | H2O + N-Formylkynurenine <=> Formate + H+ + L-Kynurenine | cytosol | 3.5.1.9 | - | -
Aryl-formylamine amidohydrolase | H2O + 5-Hydroxy-N-formylkynurenine <=> Formate + H+ + 5-Hydroxykynurenine | cytosol | 3.5.1.9 | - | -
L-Kynurenine:2-oxoglutarate aminotransferase | 2-Oxoglutarate + L-Kynurenine <=> L-Glutamate + 4-(2-Aminophenyl)-2,4-dioxobutanoate | cytosol | 2.6.1.7 | - | -
3-Hydroxy-L-kynurenine:2-oxoglutarate aminotransferase | 2-Oxoglutarate + 3-Hydroxy-L-kynurenine <=> L-Glutamate + 4-(2-Amino-3-hydroxyphenyl)-2,4-dioxobutanoate | cytosol | 2.6.1.7 | - | -
Indol-3-yl-pyruvate carboxy-lyase | H+ + Indolepyruvate => CO2 + Indoleacetaldehyde | cytosol | 4.1.1.43, 4.1.1.74, 4.1.1.28 | - | -

Subsystem: Tryptophan metabolism